Organism: Salegentibacter mishustinae. Proteins placed by automatic annotation (unreviewed entries).

Sub-pathway: 1-deoxy-D-xylulose 5-phosphate from D-glyceraldehyde 3-phosphate and pyruvate
Step 1 of 1: 1-deoxy-D-xylulose-5-phosphate synthase (EC 2.2.1.7). Genes: dxs (APR42_14730, A0A0Q9ZAN6)
  D-glyceraldehyde 3-phosphate + pyruvate + H(+) = 1-deoxy-D-xylulose 5-phosphate + CO2 [RHEA:12605]

Pathway: 1-deoxy-D-xylulose 5-phosphate biosynthesis (metabolic intermediate biosynthesis) in Salegentibacter mishustinae.
